# Protein modification > glycosylation > N-linked glycosylation > oligosaccharyl transferase (OST) complex > component STT3

Organism: Asparagus officinalis
Source: MapMan bin assignment (PLAZA 5.0)

Genes assigned to this bin (1):
- evm.TU.AsparagusV1_05.2640.V1.1

Identifier: 18.1.1.5.7
Parent bin: Protein modification > glycosylation > N-linked glycosylation > oligosaccharyl transferase (OST) complex
